Transport, Inner Membrane in Sporomusa ovata DSM 2662
Subsystem of EMBL GEMs Sporomusa ovata DSM 2662, a genome-scale metabolic model of Sporomusa ovata DSM 2662. It holds 146 reactions and 74 genes.
The model file names no subsystems; reactions are grouped by the subsystem or pathway that their identifiers have in BiGG, VMH, KEGG or MetaCyc, so a group may be only a fragment of its pathway.

- 1,2-Diacyl-sn-glycerol (ditetradecanoyl, n-C14:0) [periplasm] => 1,2-Diacyl-sn-glycerol (ditetradecanoyl, n-C14:0) [cytosol]. 1,2 diacylglycerol transport via flipping (periplasm to cytoplasm, n-C14:0), no gene assigned.
- (S)-Propane-1,2-diol [periplasm] <=> (S)-Propane-1,2-diol [cytosol]. (S)-Propane-1,2-diol facilitated transport (periplasm), no gene assigned.
- 1,3-Propanediol [periplasm] <=> 1,3-Propanediol [cytosol]. 1,3-propanediol transporter (facilitated diffusion, periplasm), no gene assigned.
- 2,3-diaminopropionate [periplasm] + H+ [periplasm] => 2,3-diaminopropionate [cytosol] + H+ [cytosol]. 2,3-diaminopropionate transport in via proton symport, no gene assigned.
- 2-Acyl-sn-glycero-3-phosphoglycerol (n-C12:0) [periplasm] => 2-Acyl-sn-glycero-3-phosphoglycerol (n-C12:0) [cytosol]. 2-Acyl-sn-glycero-3-phosphoglycerol (n-C12:0) transporter via facilitated diffusion (periplasm), no gene assigned.
- 2-Acyl-sn-glycero-3-phosphoglycerol (n-C14:0) [periplasm] => 2-Acyl-sn-glycero-3-phosphoglycerol (n-C14:0) [cytosol]. 2-Acyl-sn-glycero-3-phosphoglycerol (n-C14:0) transporter via facilitated diffusion (periplasm), no gene assigned.
- 2-Acyl-sn-glycero-3-phosphoglycerol (n-C14:1) [periplasm] => 2-Acyl-sn-glycero-3-phosphoglycerol (n-C14:1) [cytosol]. 2-Acyl-sn-glycero-3-phosphoglycerol (n-C14:1) transporter via facilitated diffusion (periplasm), no gene assigned.
- H+ [periplasm] + 2-Dehydro-D-gluconate [periplasm] => H+ [cytosol] + 2-Dehydro-D-gluconate [cytosol]. 2DHGLCNkt tpp, no gene assigned.
- H+ [periplasm] + 3,4-Dihydroxybenzoate [periplasm] <=> H+ [cytosol] + 3,4-Dihydroxybenzoate [cytosol]. 3,4DHBZ1t LPAREN pp RPAREN, encoded by WP_021169623.1.
- H+ [periplasm] + 4-Hydroxyphenylacetate [periplasm] => H+ [cytosol] + 4-Hydroxyphenylacetate [cytosol]. 4 hydroxyphenylacetate transport in via proton symport periplasm, encoded by WP_021168910.1 or WP_021170627.1 or WP_021171377.1.
- H+ [periplasm] + 4-Hydroxy-L-threonine [periplasm] <=> 4-Hydroxy-L-threonine [cytosol] + H+ [cytosol]. 4-hydroxy-L-threonine transport, no gene assigned.
- 4-Aminobutanoate [periplasm] + H+ [periplasm] => 4-Aminobutanoate [cytosol] + H+ [cytosol]. 4-aminobutyrate transport in via proton symport (periplasm), encoded by WP_021168535.1.
- Acetaldehyde [periplasm] <=> Acetaldehyde [cytosol]. Acetaldehyde reversible transport (periplasm), spontaneous (no gene).
- Phosphoenolpyruvate [cytosol] + N-Acetylmuramate [periplasm] => N-acetylmuramate 6-phosphate [cytosol] + Pyruvate [cytosol]. N-acetylmuramate transport via PEP:Pyr PTS (periplasm), no gene assigned.
- O-Acetyl-L-serine [cytosol] => O-Acetyl-L-serine [periplasm]. O-Acetyl-L-serine export via facilitated transport, encoded by WP_021169096.1 or WP_021170282.1.
- Adenine [periplasm] + H+ [periplasm] <=> Adenine [cytosol] + H+ [cytosol]. Adenine transport via proton symport (reversible) (periplasm), encoded by WP_021166675.1 or WP_021166889.1.
- Adenosine [periplasm] + H+ [periplasm] <=> Adenosine [cytosol] + H+ [cytosol]. Adenosine transport in via proton symport (periplasm), no gene assigned.
- ATP [cytosol] + H2O [cytosol] + D-Alanyl-D-alanine [periplasm] => ADP [cytosol] + D-Alanyl-D-alanine [cytosol] + H+ [cytosol] + Phosphate [cytosol]. D-alanyl-D-alanine (DalaDala) transport via ABC system (periplasm), encoded by (WP_021169021.1 and WP_021169022.1 and WP_021169027.1 and WP_021170323.1 and WP_021170452.1) or (WP_021169021.1 and WP_021169022.1 and WP_021169027.1 and WP_021170452.1 and WP_081658623.1).
- L-Alanine [periplasm] + H+ [periplasm] => L-Alanine [cytosol] + H+ [cytosol]. L-alanine transport in via proton symport (periplasm), no gene assigned.
- Phosphoenolpyruvate [cytosol] + Arbutin [periplasm] => Arbutin 6-phosphate [cytosol] + Pyruvate [cytosol]. Arbutin transport via PEP:Pyr PTS (periplasm), no gene assigned.
- ATP [cytosol] + H2O [cytosol] + L-Arginine [periplasm] => ADP [cytosol] + L-Arginine [cytosol] + H+ [cytosol] + Phosphate [cytosol]. L-arginine transport via ABC system (periplasm) (EC 3.6.3.21), encoded by WP_021169154.1 and WP_021169391.1.
- Arsenite [cytosol] + Sodium [periplasm] => Sodium [cytosol] + Arsenite [periplasm]. Arsenite transporter via sodium antiport (periplasm), encoded by WP_021169586.1.
- L-Aspartate [periplasm] + H+ [periplasm] => L-Aspartate [cytosol] + H+ [cytosol]. L-aspartate transport in via proton symport (periplasm), encoded by WP_021169642.1.
- H+ [periplasm] + Butanol [periplasm] <=> H+ [cytosol] + Butanol [cytosol]. Butanol transport via proton symport (periplasm), no gene assigned.
- H+ [periplasm] + Benzoate [periplasm] => H+ [cytosol] + Benzoate [cytosol]. Benzoate transport in via proton symport (periplasm), encoded by WP_021166906.1.
- Phosphoenolpyruvate [cytosol] + Cellobiose [extracellular space] => Pyruvate [cytosol] + 6pgg c [cytosol]. Cellobiose transport via PEPPyr PTS, encoded by (WP_021167870.1 and WP_021169696.1 and WP_021169700.1) or (WP_021167870.1 and WP_021169696.1 and WP_021169699.1 and WP_021169700.1 and WP_021169701.1).
- ATP [cytosol] + H2O [cytosol] + Cys-Gly [periplasm] => ADP [cytosol] + Cys-Gly [cytosol] + H+ [cytosol] + Phosphate [cytosol]. L-Cysteinylglycine (Cys-Gly) transport via ABC system (periplasm), encoded by (WP_021169021.1 and WP_021169022.1 and WP_021169027.1 and WP_021170323.1 and WP_021170452.1) or (WP_021169021.1 and WP_021169022.1 and WP_021169027.1 and WP_021170452.1 and WP_081658623.1).
- Phosphoenolpyruvate [cytosol] + N,N'-diacetylchitobiose [periplasm] => Diacetylchitobiose-6-phosphate [cytosol] + Pyruvate [cytosol]. Chitobiose transport via PEP:Pyr PTS (periplasm), encoded by WP_021167870.1.
- CO2 [periplasm] <=> CO2 [cytosol]. CO2 transporter via diffusion (periplasm), spontaneous (no gene).
- P-Cresol [cytosol] + H+ [periplasm] => H+ [cytosol] + P-Cresol [periplasm]. P-cresol transport out via proton antiport (periplasm), no gene assigned.
- L-Carnitine [periplasm] + H+ [periplasm] <=> L-Carnitine [cytosol] + H+ [cytosol]. L-carnitine outward transport (H+ antiport), no gene assigned.
- Gamma-butyrobetaine [cytosol] + L-Carnitine [periplasm] => L-Carnitine [cytosol] + Gamma-butyrobetaine [periplasm]. Carnitine/butyrobetaine antiporter (periplasm), encoded by WP_021167860.1.
- 2-Dehydro-3-deoxy-D-gluconate [periplasm] + H+ [periplasm] <=> 2-Dehydro-3-deoxy-D-gluconate [cytosol] + H+ [cytosol]. 2-dehydro-3-deoxy-D-gluconate transport via proton symport, reversible (periplasm), no gene assigned.
- H+ [periplasm] + D-Lactate [periplasm] <=> H+ [cytosol] + D-Lactate [cytosol]. D-lactate transport via proton symport (periplasm), encoded by WP_028972165.1.
- Ethanolamine [periplasm] + H+ [periplasm] => Ethanolamine [cytosol] + H+ [cytosol]. Ethanolamine transport in via proton symport, no gene assigned.
- Ethanol [periplasm] <=> Ethanol [cytosol]. Ethanol reversible transport via diffusion (periplasm), spontaneous (no gene).
- ATP [cytosol] + CoA [cytosol] + H+ [periplasm] + 3-Methylbutanoic acid [periplasm] => AMP [cytosol] + H+ [cytosol] + Diphosphate [cytosol] + Isovaleryl-CoA [cytosol]. Fatty-acid--CoA ligase (isovalerate transport via vectoral Co-A coupling), no gene assigned.
- Formaldehyde [periplasm] <=> Formaldehyde [cytosol]. Formaldehyde transport via diffusion (periplasm), spontaneous (no gene).
- GTP [cytosol] + H2O [cytosol] + Fe3+ [periplasm] => Fe3+ [cytosol] + GDP [cytosol] + H+ [cytosol] + Phosphate [cytosol]. Iron (III) transport via ABC system (GTP) (periplasm), encoded by WP_081658490.1.
- ATP [cytosol] + Enterochelin [cytosol] + H2O [cytosol] => ADP [cytosol] + H+ [cytosol] + Phosphate [cytosol] + Enterochelin [periplasm]. Enterochelin transport2 via ABC system periplasm, encoded by WP_021170677.1.
- Enterochelin [cytosol] + H+ [periplasm] => H+ [cytosol] + Enterochelin [periplasm]. Enterochelin transport (secretion), encoded by WP_037591100.1.
- Phosphoenolpyruvate [cytosol] + D-Fructose [periplasm] => D-Fructose 1-phosphate [cytosol] + Pyruvate [cytosol]. D-fructose transport via PEP:Pyr PTS (periplasm), encoded by WP_021167871.1 and WP_021167873.1 and WP_021169696.1.
- L-Galactonate [periplasm] + H+ [periplasm] => L-Galactonate [cytosol] + H+ [cytosol]. L-galactonate transport via proton symport (periplasm), encoded by WP_021170627.1.
- D-Galactonate [periplasm] + H+ [periplasm] => D-Galactonate [cytosol] + H+ [cytosol]. D-galactonate transport via proton symport (periplasm), no gene assigned.
- D-Galactarate [periplasm] + H+ [periplasm] <=> D-Galactarate [cytosol] + H+ [cytosol]. D-galactarte transport via proton symport, reversible (periplasm), no gene assigned.
- Phosphoenolpyruvate [cytosol] + Galactitol [periplasm] => Galactitol 1-phosphate [cytosol] + Pyruvate [cytosol]. Galactitol transport via PEP:Pyr PTS (periplasm), no gene assigned.
- D-Galacturonate [periplasm] + H+ [periplasm] <=> D-Galacturonate [cytosol] + H+ [cytosol]. D-galacturonate transport via proton symport, reversible (periplasm), no gene assigned.
- D-Gluconate [periplasm] + H+ [periplasm] <=> D-Gluconate [cytosol] + H+ [cytosol]. D-gluconate transport via proton symport, reversible (periplasm), encoded by WP_021169081.1.
- ATP [cytosol] + H2O [cytosol] + L-Glutamine [periplasm] => ADP [cytosol] + L-Glutamine [cytosol] + H+ [cytosol] + Phosphate [cytosol]. L-glutamine transport via ABC system (periplasm) (EC 3.6.3.21), encoded by (WP_021169154.1 and WP_021169391.1) or (WP_021169153.1 and WP_021169154.1 and WP_021169155.1) or (WP_021169154.1 and WP_021169155.1 and WP_021169391.1).
- L-Glutamate [periplasm] + H+ [periplasm] <=> L-Glutamate [cytosol] + H+ [cytosol]. L-glutamate transport via proton symport, reversible (periplasm), encoded by WP_021169642.1.
- L-Glutamate [periplasm] + Sodium [periplasm] => L-Glutamate [cytosol] + Sodium [cytosol]. Na+/glutamate symport (periplasm), encoded by WP_021168899.1.
- Glycine betaine [periplasm] + H+ [periplasm] => Glycine betaine [cytosol] + H+ [cytosol]. Glycine betaine transport via proton symport (periplasm), no gene assigned.
- Glycolate [periplasm] + H+ [periplasm] <=> Glycolate [cytosol] + H+ [cytosol]. Glycolate transport via proton symport, reversible (periplasm), encoded by WP_028972165.1.
- Glycerol [cytosol] <=> Glycerol [periplasm]. Glycerol transport via channel (periplasm), spontaneous (no gene).
- Glycine [periplasm] + H+ [periplasm] => Glycine [cytosol] + H+ [cytosol]. Glycine transport in via proton symport (periplasm), no gene assigned.
- Guanine [periplasm] + H+ [periplasm] => Guanine [cytosol] + H+ [cytosol]. Guanine transport in via proton symport (periplasm), encoded by WP_021166675.1 or WP_021166889.1.
- H2O [periplasm] <=> H2O [cytosol]. H2O transport via diffusion (periplasm), spontaneous (no gene).
- Hydrogen sulfide [cytosol] => Hydrogen sulfide [periplasm]. H2s transport (periplasm), spontaneous (no gene).
- H2 [periplasm] <=> H2 [cytosol]. Hydrogen transport diffusion (periplasm), spontaneous (no gene).
- 3-hydroxycinnamic acid [periplasm] + H+ [periplasm] <=> 3-hydroxycinnamic acid [cytosol] + H+ [cytosol]. 3-hydroxycinnamic acid transport via proton symport, reversible (periplasm), encoded by WP_081658717.1.
- ATP [cytosol] + H2O [cytosol] + L-Histidine [periplasm] => ADP [cytosol] + H+ [cytosol] + L-Histidine [cytosol] + Phosphate [cytosol]. L-histidine transport via ABC system (periplasm) (EC 3.6.3.21), encoded by WP_021169154.1 and WP_021169391.1.
- H+ [periplasm] + L-Histidine [periplasm] <=> H+ [cytosol] + L-Histidine [cytosol]. L-histidine reversible transport via proton symport (periplasm), encoded by WP_021167931.1.
- L-Homoserine [cytosol] + H+ [periplasm] => H+ [cytosol] + L-Homoserine [periplasm]. L-homoserineserine efflux via proton symport, encoded by WP_021169096.1.
- 3-(3-hydroxy-phenyl)propionate [periplasm] + H+ [periplasm] <=> 3-(3-hydroxy-phenyl)propionate [cytosol] + H+ [cytosol]. 3-(3-hydroxyphenyl)propionate transport via proton symport, reversible (periplasm), encoded by WP_081658717.1.
- H+ [periplasm] + Hypoxanthine [periplasm] => H+ [cytosol] + Hypoxanthine [cytosol]. Hypoxanthine transport in via proton symport (periplasm), encoded by WP_021166889.1.
- ATP [cytosol] + H2O [cytosol] + L-Isoleucine [periplasm] => ADP [cytosol] + H+ [cytosol] + L-Isoleucine [cytosol] + Phosphate [cytosol]. L-isoleucine transport via ABC system (periplasm), encoded by WP_021169671.1 and WP_021169672.1 and WP_021169673.1 and WP_028972031.1 and WP_028972351.1.
- H+ [cytosol] + Indole [cytosol] => H+ [periplasm] + Indole [periplasm]. Indole transport via proton symport, irreversible (periplasm), encoded by WP_081658517.1 or (WP_021166594.1 and WP_081658517.1) or (WP_021166594.1 and WP_021168931.1 and WP_081658517.1).
- ATP [cytosol] + H2O [cytosol] + KDO(2)-lipid IV(A) [cytosol] => ADP [cytosol] + H+ [cytosol] + Phosphate [cytosol] + KDO(2)-lipid IV(A) [periplasm]. KDO(2)-lipid IV A transport via ABC system (periplasm), encoded by WP_021166727.1 or WP_021169310.1 or WP_021169732.1.
- L-alanine-L-glutamate [periplasm] + H+ [periplasm] => L-alanine-L-glutamate [cytosol] + H+ [cytosol]. L-alanyl-L-glutamate transport in via proton symport (periplasm), no gene assigned.
- ATP [cytosol] + H2O [cytosol] + L-Leucine [periplasm] => ADP [cytosol] + H+ [cytosol] + L-Leucine [cytosol] + Phosphate [cytosol]. L-leucine transport via ABC system (periplasm), encoded by WP_021169671.1 and WP_021169672.1 and WP_021169673.1 and WP_028972031.1 and WP_028972351.1.
- H+ [periplasm] + Lipoate [periplasm] => H+ [cytosol] + Lipoate [cytosol]. Lipoate transport via proton symport (periplasm), no gene assigned.
- H+ [periplasm] + L-Lactate [periplasm] <=> H+ [cytosol] + L-Lactate [cytosol]. L-lactate reversible transport via proton symport (periplasm), encoded by WP_028972165.1.
- Melibiose [cytosol] + H+ [periplasm] => H+ [cytosol] + Melibiose [periplasm]. Melibiose transport in via antiport (periplasm), no gene assigned.
- Methanol [periplasm] <=> Methanol [cytosol]. Methanol reversible transport via diffusion (periplasm), spontaneous (no gene).
- ATP [cytosol] + H2O [cytosol] + L-Methionine [periplasm] => ADP [cytosol] + H+ [cytosol] + L-Methionine [cytosol] + Phosphate [cytosol]. L-methionine transport via ABC system (periplasm), encoded by (WP_021168330.1 and WP_021168331.1) or (WP_021168330.1 and WP_021168331.1 and WP_021171391.1).
- Nicotinate [periplasm] => Nicotinate [cytosol]. Nicotinic acid uptake (periplasm), no gene assigned.
- NMN [periplasm] => NMN [cytosol]. NMN permease (periplasm), no gene assigned.
- ATP [cytosol] + H2O [cytosol] + Nitrate [periplasm] => ADP [cytosol] + H+ [cytosol] + Nitrate [cytosol] + Phosphate [cytosol]. Nitrate transport via ABC system (periplasm) (EC 3.6.3.26), no gene assigned.
- Formate [cytosol] + Oxalate [periplasm] <=> Oxalate [cytosol] + Formate [periplasm]. Oxalate:Formate antiporter (periplasm), encoded by WP_021169620.1.
- ATP [cytosol] + H2O [cytosol] + 1,2-didodecanoyl-sn-glycerol 3-phosphate [cytosol] => ADP [cytosol] + H+ [cytosol] + Phosphate [cytosol] + 1,2-didodecanoyl-sn-glycerol 3-phosphate [periplasm]. Phosphatidate transport via ABC system (n-C12:0, periplasm), encoded by WP_021166727.1 or WP_021169310.1 or WP_021169732.1.
- ATP [cytosol] + H2O [cytosol] + 1,2-ditetradecanoyl-sn-glycerol 3-phosphate [cytosol] => ADP [cytosol] + H+ [cytosol] + Phosphate [cytosol] + 1,2-ditetradecanoyl-sn-glycerol 3-phosphate [periplasm]. Phosphatidate transport via ABC system (n-C14:0, periplasm), encoded by WP_021166727.1 or WP_021169310.1 or WP_021169732.1.
- ATP [cytosol] + H2O [cytosol] + 1,2-ditetradec-7-enoyl-sn-glycerol 3-phosphate [cytosol] => ADP [cytosol] + H+ [cytosol] + Phosphate [cytosol] + 1,2-ditetradec-7-enoyl-sn-glycerol 3-phosphate [periplasm]. Phosphatidate transport via ABC system (n-C14:1, periplasm), encoded by WP_021166727.1 or WP_021169310.1 or WP_021169732.1.
- ATP [cytosol] + H2O [cytosol] + 1,2-dihexadecanoyl-sn-glycerol 3-phosphate [cytosol] => ADP [cytosol] + H+ [cytosol] + Phosphate [cytosol] + 1,2-dihexadecanoyl-sn-glycerol 3-phosphate [periplasm]. Phosphatidate transport via ABC system (n-C16:0, periplasm), encoded by WP_021166727.1 or WP_021169310.1 or WP_021169732.1.
- ATP [cytosol] + H2O [cytosol] + 1,2-dihexadec-9-enoyl-sn-glycerol 3-phosphate [cytosol] => ADP [cytosol] + H+ [cytosol] + Phosphate [cytosol] + 1,2-dihexadec-9-enoyl-sn-glycerol 3-phosphate [periplasm]. Phosphatidate transport via ABC system (n-C16:1, periplasm), encoded by WP_021166727.1 or WP_021169310.1 or WP_021169732.1.
- ATP [cytosol] + H2O [cytosol] + 1,2-dioctadecanoyl-sn-glycerol 3-phosphate [cytosol] => ADP [cytosol] + H+ [cytosol] + Phosphate [cytosol] + 1,2-dioctadecanoyl-sn-glycerol 3-phosphate [periplasm]. Phosphatidate transport via ABC system (n-C18:0, periplasm), encoded by WP_021166727.1 or WP_021169310.1 or WP_021169732.1.
- ATP [cytosol] + H2O [cytosol] + 1,2-dioctadec-11-enoyl-sn-glycerol 3-phosphate [cytosol] => ADP [cytosol] + H+ [cytosol] + Phosphate [cytosol] + 1,2-dioctadec-11-enoyl-sn-glycerol 3-phosphate [periplasm]. Phosphatidate transport via ABC system (n-C18:1, periplasm), encoded by WP_021166727.1 or WP_021169310.1 or WP_021169732.1.
- Sodium [periplasm] + Phenylacetic acid [periplasm] <=> Sodium [cytosol] + Phenylacetic acid [cytosol]. Phenylacetic acid transport via sodium symport MSF, no gene assigned.
- ATP [cytosol] + H2O [cytosol] + Phosphatidylethanolamine (didodecanoyl, n-C12:0) [cytosol] => ADP [cytosol] + H+ [cytosol] + Phosphate [cytosol] + Phosphatidylethanolamine (didodecanoyl, n-C12:0) [periplasm]. Phosphatidylethanolamine transport via ABC system (n-C12:0, periplasm), encoded by WP_021166727.1 or WP_021169310.1 or WP_021169732.1 or WP_021170269.1.
- ATP [cytosol] + H2O [cytosol] + Phosphatidylethanolamine (ditetradecanoyl, n-C14:0) [cytosol] => ADP [cytosol] + H+ [cytosol] + Phosphate [cytosol] + Phosphatidylethanolamine (ditetradecanoyl, n-C14:0) [periplasm]. Phosphatidylethanolamine transport via ABC system (n-C14:0, periplasm), encoded by WP_021166727.1 or WP_021169310.1 or WP_021169732.1.
- ATP [cytosol] + H2O [cytosol] + Phosphatidylethanolamine (ditetradec-7-enoyl, n-C14:1) [cytosol] => ADP [cytosol] + H+ [cytosol] + Phosphate [cytosol] + Phosphatidylethanolamine (ditetradec-7-enoyl, n-C14:1) [periplasm]. Phosphatidylethanolamine transport via ABC system (n-C14:1, periplasm), encoded by WP_021166727.1 or WP_021169310.1 or WP_021169732.1.
- ATP [cytosol] + H2O [cytosol] + Phosphatidylethanolamine (dihexadecanoyl, n-C16:0) [cytosol] => ADP [cytosol] + H+ [cytosol] + Phosphate [cytosol] + Phosphatidylethanolamine (dihexadecanoyl, n-C16:0) [periplasm]. Phosphatidylethanolamine transport via ABC system (n-C16:0, periplasm), encoded by WP_021166727.1 or WP_021169310.1 or WP_021169732.1 or WP_021170269.1.
- ATP [cytosol] + H2O [cytosol] + Phosphatidylethanolamine (dihexadec-9enoyl, n-C16:1) [cytosol] => ADP [cytosol] + H+ [cytosol] + Phosphate [cytosol] + Phosphatidylethanolamine (dihexadec-9enoyl, n-C16:1) [periplasm]. Phosphatidylethanolamine transport via ABC system (n-C16:1, periplasm), encoded by WP_021166727.1 or WP_021169310.1 or WP_021169732.1 or WP_021170269.1.
- ATP [cytosol] + H2O [cytosol] + Phosphatidylethanolamine (dioctadecanoyl, n-C18:0) [cytosol] => ADP [cytosol] + H+ [cytosol] + Phosphate [cytosol] + Phosphatidylethanolamine (dioctadecanoyl, n-C18:0) [periplasm]. Phosphatidylethanolamine transport via ABC system (n-C18:0, periplasm), encoded by WP_021166727.1 or WP_021169310.1 or WP_021169732.1 or WP_021170269.1.
- ATP [cytosol] + H2O [cytosol] + Phosphatidylethanolamine (dioctadec-11-enoyl, n-C18:1) [cytosol] => ADP [cytosol] + H+ [cytosol] + Phosphate [cytosol] + Phosphatidylethanolamine (dioctadec-11-enoyl, n-C18:1) [periplasm]. Phosphatidylethanolamine transport via ABC system (n-C18:1, periplasm), encoded by WP_021166727.1 or WP_021169310.1 or WP_021169732.1 or WP_021170269.1.
- ATP [cytosol] + H2O [cytosol] + Phosphatidylglycerol (didodecanoyl, n-C12:0) [cytosol] => ADP [cytosol] + H+ [cytosol] + Phosphate [cytosol] + Phosphatidylglycerol (didodecanoyl, n-C12:0) [periplasm]. Phosphatidylglycerol transport via ABC system (n-C12:0, periplasm), encoded by WP_021166727.1 or WP_021169310.1 or WP_021169732.1.
- ATP [cytosol] + H2O [cytosol] + Phosphatidylglycerol (ditetradecanoyl, n-C14:0) [cytosol] => ADP [cytosol] + H+ [cytosol] + Phosphate [cytosol] + Phosphatidylglycerol (ditetradecanoyl, n-C14:0) [periplasm]. Phosphatidylglycerol transport via ABC system (n-C14:0, periplasm), encoded by WP_021166727.1 or WP_021169310.1 or WP_021169732.1.
- ATP [cytosol] + H2O [cytosol] + Phosphatidylglycerol (ditetradec-7-enoyl, n-C14:1) [cytosol] => ADP [cytosol] + H+ [cytosol] + Phosphate [cytosol] + Phosphatidylglycerol (ditetradec-7-enoyl, n-C14:1) [periplasm]. Phosphatidylglycerol transport via ABC system (n-C14:1, periplasm), encoded by WP_021166727.1 or WP_021169310.1 or WP_021169732.1.
- ATP [cytosol] + H2O [cytosol] + Phosphatidylglycerol (dihexadecanoyl, n-C16:0) [cytosol] => ADP [cytosol] + H+ [cytosol] + Phosphate [cytosol] + Phosphatidylglycerol (dihexadecanoyl, n-C16:0) [periplasm]. Phosphatidylglycerol transport via ABC system (n-C16:0, periplasm), encoded by WP_021166727.1 or WP_021169310.1 or WP_021169732.1.
- ATP [cytosol] + H2O [cytosol] + Phosphatidylglycerol (dihexadec-9-enoyl, n-C16:1) [cytosol] => ADP [cytosol] + H+ [cytosol] + Phosphate [cytosol] + Phosphatidylglycerol (dihexadec-9-enoyl, n-C16:1) [periplasm]. Phosphatidylglycerol transport via ABC system (n-C16:1, periplasm), encoded by WP_021166727.1 or WP_021169310.1 or WP_021169732.1.
- ATP [cytosol] + H2O [cytosol] + Phosphatidylglycerol (dioctadecanoyl, n-C18:0) [cytosol] => ADP [cytosol] + H+ [cytosol] + Phosphate [cytosol] + Phosphatidylglycerol (dioctadecanoyl, n-C18:0) [periplasm]. Phosphatidylglycerol transport via ABC system (n-C18:0, periplasm), encoded by WP_021166727.1 or WP_021169310.1 or WP_021169732.1.
- ATP [cytosol] + H2O [cytosol] + Phosphatidylglycerol (dioctadec-11-enoyl, n-C18:1) [cytosol] => ADP [cytosol] + H+ [cytosol] + Phosphate [cytosol] + Phosphatidylglycerol (dioctadec-11-enoyl, n-C18:1) [periplasm]. Phosphatidylglycerol transport via ABC system (n-C18:1, periplasm), encoded by WP_021166727.1 or WP_021169310.1 or WP_021169732.1.
- ATP [cytosol] + H2O [cytosol] + Phosphatidylglycerophosphate (didodecanoyl, n-C12:0) [cytosol] => ADP [cytosol] + H+ [cytosol] + Phosphate [cytosol] + Phosphatidylglycerophosphate (didodecanoyl, n-C12:0) [periplasm]. Phosphatidylglycerophosphate transport via ABC system (n-C12:0, periplasm), encoded by WP_021166727.1 or WP_021169310.1 or WP_021169732.1 or WP_021170269.1.
- ATP [cytosol] + H2O [cytosol] + Phosphatidylglycerophosphate (ditetradecanoyl, n-C14:0) [cytosol] => ADP [cytosol] + H+ [cytosol] + Phosphate [cytosol] + Phosphatidylglycerophosphate (ditetradecanoyl, n-C14:0) [periplasm]. Phosphatidylglycerophosphate transport via ABC system (n-C14:0, periplasm), encoded by WP_021166727.1 or WP_021169310.1 or WP_021169732.1.
- ATP [cytosol] + H2O [cytosol] + Phosphatidylglycerophosphate (ditetradec-7-enoyl, n-C14:1) [cytosol] => ADP [cytosol] + H+ [cytosol] + Phosphate [cytosol] + Phosphatidylglycerophosphate (ditetradec-7-enoyl, n-C14:1) [periplasm]. Phosphatidylglycerophosphate transport via ABC system (n-C14:1, periplasm), encoded by WP_021166727.1 or WP_021169310.1 or WP_021169732.1.
- ATP [cytosol] + H2O [cytosol] + Phosphatidylglycerophosphate (dihexadecanoyl, n-C16:0) [cytosol] => ADP [cytosol] + H+ [cytosol] + Phosphate [cytosol] + Phosphatidylglycerophosphate (dihexadecanoyl, n-C16:0) [periplasm]. Phosphatidylglycerophosphate transport via ABC system (n-C16:0, periplasm), encoded by WP_021166727.1 or WP_021169310.1 or WP_021169732.1 or WP_021170269.1.
- ATP [cytosol] + H2O [cytosol] + Phosphatidylglycerophosphate (dihexadec-9-enoyl, n-C16:1) [cytosol] => ADP [cytosol] + H+ [cytosol] + Phosphate [cytosol] + Phosphatidylglycerophosphate (dihexadec-9-enoyl, n-C16:1) [periplasm]. Phosphatidylglycerophosphate transport via ABC system (n-C16:1, periplasm), encoded by WP_021166727.1 or WP_021169310.1 or WP_021169732.1 or WP_021170269.1.
- ATP [cytosol] + H2O [cytosol] + Phosphatidylglycerophosphate (dioctadecanoyl, n-C18:0) [cytosol] => ADP [cytosol] + H+ [cytosol] + Phosphate [cytosol] + Phosphatidylglycerophosphate (dioctadecanoyl, n-C18:0) [periplasm]. Phosphatidylglycerophosphate transport via ABC system (n-C18:0, periplasm), encoded by WP_021166727.1 or WP_021169310.1 or WP_021169732.1 or WP_021170269.1.
- ATP [cytosol] + H2O [cytosol] + Phosphatidylglycerophosphate (dioctadec-11-enoyl, n-C18:1) [cytosol] => ADP [cytosol] + H+ [cytosol] + Phosphate [cytosol] + Phosphatidylglycerophosphate (dioctadec-11-enoyl, n-C18:1) [periplasm]. Phosphatidylglycerophosphate transport via ABC system (n-C18:1, periplasm), encoded by WP_021166727.1 or WP_021169310.1 or WP_021169732.1 or WP_021170269.1.
- ATP [cytosol] + H2O [cytosol] + Protoheme [cytosol] => ADP [cytosol] + H+ [cytosol] + Phosphate [cytosol] + Protoheme [periplasm]. Protoheme transport via ABC system (periplasm) (EC 3.6.3.41), encoded by WP_021170009.1 and WP_021170010.1 and WP_021170013.1.
- H+ [periplasm] + L-Phenylalanine [periplasm] <=> H+ [cytosol] + L-Phenylalanine [cytosol]. L-phenylalanine reversible transport via proton symport (periplasm), encoded by WP_021167931.1.
- Sodium [periplasm] + (R)-Pantothenate [periplasm] => Sodium [cytosol] + (R)-Pantothenate [cytosol]. Pantothenate sodium symporter (periplasm), encoded by WP_021167077.1.
- H2O [cytosol] + Diphosphate [cytosol] => 2 Phosphate [cytosol] + H+ [periplasm]. Inorganic diphosphatase (one proton translocation) (periplasm) (EC 3.6.1.1), encoded by WP_021169102.1.
- Sodium [periplasm] + Propionate (n-C3:0) [periplasm] => Sodium [cytosol] + Propionate (n-C3:0) [cytosol]. Na+/Propionate symporter (periplasm), encoded by WP_021169390.1.
- ATP [cytosol] + H2O [cytosol] + L-Prolinylglycine [periplasm] => ADP [cytosol] + H+ [cytosol] + Phosphate [cytosol] + L-Prolinylglycine [cytosol]. L-Prolinylglycine (Pro-Gly) transport via ABC system (periplasm), encoded by (WP_021169021.1 and WP_021169022.1 and WP_021169027.1 and WP_021170323.1 and WP_021170452.1) or (WP_021169021.1 and WP_021169022.1 and WP_021169027.1 and WP_021170452.1 and WP_081658623.1).
- H+ [periplasm] + L-Proline [periplasm] <=> H+ [cytosol] + L-Proline [cytosol]. L-proline reversible transport via proton symport (periplasm), encoded by WP_021168535.1.
- Sodium [periplasm] + L-Proline [periplasm] => Sodium [cytosol] + L-Proline [cytosol]. Na+/Proline-L symporter (periplasm), encoded by WP_021169390.1.
- H+ [periplasm] + Putrescine [periplasm] => H+ [cytosol] + Putrescine [cytosol]. Putrescine transport in via proton symport, encoded by WP_021171019.1.
- Pyridoxamine [periplasm] => Pyridoxamine [cytosol]. Pyridoxamine import, no gene assigned.
- Pyridoxine [periplasm] => Pyridoxine [cytosol]. Pyridoxine import, no gene assigned.
- ATP [cytosol] + H2O [cytosol] + D-Ribose [periplasm] => ADP [cytosol] + H+ [cytosol] + Phosphate [cytosol] + D-Ribose [cytosol]. D-ribose transport via ABC system (periplasm) (EC 3.6.3.17), encoded by WP_021170832.1.
- ATP [cytosol] + H2O [cytosol] + Salmochelin-S4 [cytosol] => ADP [cytosol] + H+ [cytosol] + Phosphate [cytosol] + Salmochelin-S4 [periplasm]. Salmochelin S4 transport via ABC system periplasm, encoded by WP_021170677.1.
- Phosphoenolpyruvate [cytosol] + Salicin [periplasm] => Pyruvate [cytosol] + Salicin 6-phosphate [cytosol]. Salicin transport via PEPPyr  periplasm, no gene assigned.
- ATP [cytosol] + H2O [cytosol] + Thiamin [periplasm] => ADP [cytosol] + H+ [cytosol] + Phosphate [cytosol] + Thiamin [cytosol]. Thiamine transport via ABC system (periplasm), no gene assigned.
- L-Threonine [cytosol] + H+ [periplasm] => H+ [cytosol] + L-Threonine [periplasm]. L-threonine efflux transport via proton antiport (periplasm), encoded by WP_021169096.1.
- H+ [periplasm] + L-Tryptophan [periplasm] <=> H+ [cytosol] + L-Tryptophan [cytosol]. L-tryptophan reversible transport via proton symport (periplasm), encoded by WP_021167931.1.
- H+ [periplasm] + L-Tyrosine [periplasm] <=> H+ [cytosol] + L-Tyrosine [cytosol]. L-tyrosine reversible transport via proton symport (periplasm), encoded by WP_021167931.1.
- H+ [periplasm] + 4-Hydroxybenzoate [periplasm] <=> 4-Hydroxybenzoate [cytosol] + H+ [cytosol]. UHBZ1t LPAREN pp RPAREN, encoded by WP_021169623.1.
- H+ [periplasm] + Uracil [periplasm] => H+ [cytosol] + Uracil [cytosol]. Uracil transport in via proton symport (periplasm), encoded by WP_021169383.1.
- ATP [cytosol] + H2O [cytosol] + L-Valine [periplasm] => ADP [cytosol] + H+ [cytosol] + Phosphate [cytosol] + L-Valine [cytosol]. L-valine transport via ABC system (periplasm), encoded by WP_021169671.1 and WP_021169672.1 and WP_021169673.1 and WP_028972031.1 and WP_028972351.1.
- H+ [periplasm] + Xanthine [periplasm] => H+ [cytosol] + Xanthine [cytosol]. Xanthine transport in via proton symport (periplasm), encoded by WP_021166675.1.
- H+ [periplasm] + Arsenate [periplasm] <=> Arsenate [cytosol] + H+ [cytosol]. Arsenate reversible transport via symport (periplasm), encoded by WP_021168573.1.
- Arsenate [cytosol] + Sodium [periplasm] => Sodium [cytosol] + Arsenate [periplasm]. Arsenate transporter via sodium antiport (periplasm), encoded by WP_021169586.1.
- 1,5-Diaminopentane [cytosol] + H+ [periplasm] + L-Lysine [periplasm] => H+ [cytosol] + L-Lysine [cytosol] + 1,5-Diaminopentane [periplasm]. Lysine/Cadaverine antiporter (periplasm), no gene assigned.
- L-Lysine [cytosol] + H+ [periplasm] => H+ [cytosol] + L-Lysine [periplasm]. L-lysine transport out via proton antiport (cytoplasm to periplasm), encoded by WP_021169693.1.
- ATP [cytosol] + H2O [cytosol] + L-Lysine [periplasm] => ADP [cytosol] + H+ [cytosol] + L-Lysine [cytosol] + Phosphate [cytosol]. L-lysine transport via ABC system (periplasm) (EC 3.6.3.21), encoded by WP_021169154.1 and WP_021169391.1.
- Cadmium [cytosol] + H+ [periplasm] + Potassium [periplasm] => H+ [cytosol] + Potassium [cytosol] + Cadmium [periplasm]. Cadmium (Cd+2) transport out via proton antiport (periplasm), encoded by (WP_021166483.1 and WP_021167911.1 and WP_021168878.1 and WP_051171413.1) or (WP_021168876.1 and WP_021168877.1 and WP_021168878.1 and WP_051171413.1).
- Potassium [cytosol] + Ammonium [periplasm] => Ammonium [cytosol] + Potassium [periplasm]. Ammonium transport out via K+ antiport (periplasm), encoded by WP_021168461.1.
- Co2+ [cytosol] + H+ [periplasm] + Potassium [periplasm] => H+ [cytosol] + Potassium [cytosol] + Co2+ [periplasm]. Cobalt transport out via proton antiporter (periplasm), encoded by (WP_021166483.1 and WP_021167911.1 and WP_021168878.1 and WP_051171413.1) or (WP_021168876.1 and WP_021168877.1 and WP_021168878.1 and WP_051171413.1).
- Fe2+ [cytosol] + H+ [periplasm] + Potassium [periplasm] => H+ [cytosol] + Potassium [cytosol] + Fe2+ [periplasm]. Iron(II) transport out via antiport (periplasm), encoded by (WP_021166483.1 and WP_021167911.1 and WP_021168878.1 and WP_051171413.1) or (WP_021168876.1 and WP_021168877.1 and WP_021168878.1 and WP_051171413.1).
- GTP [cytosol] + H2O [cytosol] + Fe2+ [periplasm] => Fe2+ [cytosol] + GDP [cytosol] + H+ [cytosol] + Phosphate [cytosol]. Iron (II) transport via ABC system (GTP) (periplasm), encoded by WP_081658490.1.
- Nickel [cytosol] + H+ [periplasm] + Potassium [periplasm] => H+ [cytosol] + Potassium [cytosol] + Nickel [periplasm]. Nickel transport out via antiport (periplasm), encoded by (WP_021166483.1 and WP_021167911.1 and WP_021168878.1 and WP_051171413.1) or (WP_021168876.1 and WP_021168877.1 and WP_021168878.1 and WP_051171413.1).
- Zinc [cytosol] + H+ [periplasm] + Potassium [periplasm] => H+ [cytosol] + Potassium [cytosol] + Zinc [periplasm]. Zinc transport out via antiport (periplasm), encoded by (WP_021166483.1 and WP_021167911.1 and WP_021168878.1 and WP_051171413.1) or (WP_021168876.1 and WP_021168877.1 and WP_021168878.1 and WP_051171413.1).
- D-Carnitine [periplasm] + H+ [periplasm] <=> D-Carnitine [cytosol] + H+ [cytosol]. D-carnitine outward transport (H+ antiport), no gene assigned.
- D-Carnitine [cytosol] + L-Carnitine [periplasm] => L-Carnitine [cytosol] + D-Carnitine [periplasm]. L-carnitine/D-carnitine antiporter (periplasm), encoded by WP_021167860.1.
- ATP [cytosol] + H2O [cytosol] + L-Cysteine [periplasm] => ADP [cytosol] + L-Cysteine [cytosol] + H+ [cytosol] + Phosphate [cytosol]. L-cysteine uptake via ABC system (periplasm) (EC 3.6.3.21), encoded by WP_021169391.1 and WP_021169881.1 and WP_037590739.1.
- L-Cysteine [cytosol] => L-Cysteine [periplasm]. L-cysteine export via facilitated transport, encoded by WP_021169096.1 or WP_021170282.1.

Genes: WP_021169623.1, WP_021168910.1, WP_021170627.1, WP_021171377.1, WP_021168535.1, WP_021169096.1, WP_021170282.1, WP_021166675.1, WP_021166889.1, WP_021169021.1, WP_021169022.1, WP_021169027.1, WP_021170323.1, WP_021170452.1, WP_081658623.1, WP_021169154.1, WP_021169391.1, WP_021169586.1, WP_021168573.1, WP_021169642.1, WP_021166906.1, WP_021166483.1, WP_021167911.1, WP_021168878.1, WP_051171413.1, WP_021168876.1, WP_021168877.1, WP_021167870.1, WP_021169696.1, WP_021169700.1, WP_021169699.1, WP_021169701.1, WP_021167860.1, WP_021169881.1, WP_037590739.1, WP_028972165.1, WP_081658490.1, WP_021170677.1, WP_037591100.1, WP_021167871.1, WP_021167873.1, WP_021169081.1, WP_021169153.1, WP_021169155.1, WP_021168899.1, WP_081658717.1, WP_021167931.1, WP_021169671.1, WP_021169672.1, WP_021169673.1, WP_028972031.1, WP_028972351.1, WP_081658517.1, WP_021166594.1, WP_021168931.1, WP_021166727.1, WP_021169310.1, WP_021169732.1, WP_021169693.1, WP_021168330.1, WP_021168331.1, WP_021171391.1, WP_021168461.1, WP_021169620.1, WP_021170269.1, WP_021170009.1, WP_021170010.1, WP_021170013.1, WP_021167077.1, WP_021169102.1, WP_021169390.1, WP_021171019.1, WP_021170832.1, WP_021169383.1